Organism: Legionella londiniensis. Proteins placed by automatic annotation (unreviewed entries).

Sub-pathway: 7,8-dihydroneopterin triphosphate from GTP
Step 1 of 1: GTP cyclohydrolase I (EC 3.5.4.16). Genes: folE (Llon_1877, A0A0W0VIY6)
  GTP + H2O = 7,8-dihydroneopterin 3'-triphosphate + formate + H(+) [RHEA:17473]

Pathway: 7,8-dihydroneopterin triphosphate biosynthesis (cofactor biosynthesis) in Legionella londiniensis.
